MapMan bin: Vesicle trafficking > post-Golgi trafficking > clathrin coated vesicle (CCV) machinery > AP-2 cargo adaptor complex > large subunit alpha (AP2A)
Species: Musa acuminata
Database: MapMan bin assignment (PLAZA 5.0)
Identifier: 22.3.1.3.1
Parent bin: Vesicle trafficking > post-Golgi trafficking > clathrin coated vesicle (CCV) machinery > AP-2 cargo adaptor complex

Genes assigned to this bin (2):
- Ma04_g20030
- Ma05_g15180
